Organism: Burkholderia seminalis. Proteins placed by automatic annotation (unreviewed entries).

Sub-pathway: carbamoyl phosphate from L-arginine
Step 1 of 2: arginine deiminase (EC 3.5.3.6). Genes: arcA (DT99_035430, A0A8A8DFE4)
  L-arginine + H2O = L-citrulline + NH4(+) [RHEA:19597]

Pathway: L-arginine degradation via ADI pathway (amino-acid degradation) in Burkholderia seminalis.
